Organism: Phaseolus vulgaris. Proteins placed by automatic annotation (unreviewed entries).

Member: molybdopterin synthase sulfurtransferase (EC 2.8.1.11); molybdopterin-synthase adenylyltransferase (EC 2.7.7.80). Genes: MOCS3 (PHAVU_008G270700g, V7B929)
  [molybdopterin-synthase sulfur-carrier protein]-C-terminal Gly-Gly-AMP + S-sulfanyl-L-cysteinyl-[cysteine desulfurase] + AH2 = [molybdopterin-synthase sulfur-carrier protein]-C-terminal-Gly-aminoethanethioate + L-cysteinyl-[cysteine desulfurase] + A + AMP + 2 H(+) [RHEA:48612]
  [molybdopterin-synthase sulfur-carrier protein]-C-terminal Gly-Gly + ATP + H(+) = [molybdopterin-synthase sulfur-carrier protein]-C-terminal Gly-Gly-AMP + diphosphate [RHEA:43616]
Member: tRNA carboxymethyluridine synthase (EC 2.3.1.311). Genes: PHAVU_009G168900g (V7B0E0)
  uridine(34) in tRNA + acetyl-CoA + S-adenosyl-L-methionine + H2O = 5-(carboxymethyl)uridine(34) in tRNA + 5'-deoxyadenosine + L-methionine + CoA + 2 H(+) [RHEA:61020]
Other members. Genes: PHAVU_010G045900g (V7ALD9), PHAVU_010G046100g (V7AMB9), PHAVU_010G089300g (V7AN35), PHAVU_008G138600g (V7B4L8), PHAVU_007G011700g (V7BA87), PHAVU_008G261300g (V7BBH2), PHAVU_001G132100g (V7CXV8), A0A097PMR2

Pathway: 5-methoxycarbonylmethyl-2-thiouridine-tRNA biosynthesis (trna modification) in Phaseolus vulgaris.
